One subsystem of AGORA2 Helicobacter canis NCTC 12740, a genome-scale metabolic model of Helicobacter canis NCTC 12740, version 2.01: 7 reactions and 9 genes.
Reactions are grouped by the subsystem they have in other AGORA2 strains.

reaction | equation | compartment | EC | gene rule | PMID
2-oxobutanoate:ferredoxin 2-oxidoreductase (CoA-propionylating) | 2-Oxobutanoate + CoA + Oxidized ferredoxin + H+ <-> CO2 + Reduced ferredoxin + Propanoyl-CoA | cytoplasm | - | HMPREF2087_RS05475 or HMPREF2087_RS05470 or HMPREF2087_RS05480 or HMPREF2087_RS05485 | -
2-Methylcitrate Synthase | H2O + Oxaloacetate + Propanoyl-CoA -> 2-methylcitrate(3-) + CoA + H+ | cytoplasm | 2.3.3.5 | HMPREF2087_RS02925 | -
2-methylcitrate dehydratase | 2-methylcitrate(3-) -> (Z)-but-2-ene-1,2,3-tricarboxylate + H2O | cytoplasm | 4.2.1.79 | HMPREF2087_RS02920 | -
Phosphate acetyltransferase | phosphate + Propanoyl-CoA -> CoA + Propanoyl phosphate | cytoplasm | 2.3.1.8 | HMPREF2087_RS05860 | -
Acetate Coenzyme A Ligase (ADP-Forming) | ATP + CoA + Propionate -> ADP + phosphate + Propanoyl-CoA | cytoplasm | 6.2.1.13 | HMPREF2087_RS02935 | -
Acetyl Coenzyme A Synthase (Propionate) | ATP + CoA + Propionate -> AMP + Propanoyl-CoA + Diphosphate | cytoplasm | 6.2.1.17 | HMPREF2087_RS02935 | -
methylisocitrate lyase | (2S,3R)-3-hydroxybutane-1,2,3-tricarboxylate <-> Pyruvate + Succinate | cytoplasm | 4.1.3.30 | HMPREF2087_RS02930 | -

Genes: HMPREF2087_RS05475, HMPREF2087_RS05470, HMPREF2087_RS05480, HMPREF2087_RS05485, HMPREF2087_RS02935, HMPREF2087_RS02920, HMPREF2087_RS02930, HMPREF2087_RS02925, HMPREF2087_RS05860

Subsystem: Propanoate metabolism